GABA and glutamate signalling in epileptogenesis
Pan troglodytes pathway, WikiPathways WP5600
This pathway was inferred from Homo sapiens pathway WP5600.gpml (WP5600_r142409) with a 97.0% conversion rate.

This pathway depicts the epileptogenic mechanisms involving GABA and glutamate signaling. It focuses on transporters and channel proteins that modulate action potential dynamics and their interacting partners, highlighting functional alterations that contribute to epilepsy pathogenesis.

How the pathway is wired (the order is not curated; it follows the arrows of the diagram):
1. (ORAI1, STIM1) -- Store-operated Ca²⁺ entry (PMID 36543780)
2. (ORAI1, STIM1) binds SLC1A2 (PMID 36543780)
3. SLC1A2 leads to Neuroprotective [astrocyte] (PMID 34246771)
4. SLC7A11 -- cystine (PMID 17035536)
5. cystine leads to Oxidative stress (PMID 17035536)
6. GABA -- GABA [astrocyte] (catalysed by SLC6A1)
7. GABA [astrocyte] is converted to Succinic semialdehyde [astrocyte] (catalysed by ABAT [astrocyte]; PMID 11520315)
8. Succinic semialdehyde [astrocyte] is converted to succinate [astrocyte] (PMID 16787421)
9. succinate [astrocyte] leads to [TCA cycle] [astrocyte] (PMID 16787421)
10. [TCA cycle] [astrocyte] leads to α-ketoglutarate [astrocyte] (PMID 16787421)
11. α-ketoglutarate [astrocyte] is converted to glutamate [astrocyte] (PMID 16787421)
12. glutamate [astrocyte] is converted to glutamine (stimulated by Ca²⁺ [astrocyte]; PMID 16787421, 25980474)
13. glutamine -- glutamine [gabaergic neuron] (PMID 16787421)
14. glutamine [gabaergic neuron] is converted to glutamate [gabaergic neuron] (catalysed by GLS2 [gabaergic neuron]; PMID 16787421)
15. glutamate [gabaergic neuron] is converted to GABA [gabaergic neuron] (catalysed by GAD1 [gabaergic neuron]; PMID 11520315)
16. glutamate [gabaergic neuron] is converted to GABA [gabaergic neuron]
17. GABA [gabaergic neuron] is converted to Succinic semialdehyde [gabaergic neuron] (PMID 11520315)
18. GABA [gabaergic neuron] -- GABA [VGAT] (catalysed by SLC32A1 [gabaergic neuron]; PMID 11520315)
19. GABA [VGAT] leads to GABA (catalysed by SLC6A1)
20. GABA binds GABRA2
21. GABA binds GABRA1 [Post-synapse]
22. GABRA2 catalyses Post-synapse
23. GABRA1 [Post-synapse] leads to Internalization [Post-synapse] (inhibited by NPTN [Post-synapse]; PMID 37814294)
24. GABRA1 [Post-synapse] catalyses Post-synapse
25. SDCBP [gabaergic neuron] binds SLC6A1 (PMID 36966820)
26. Ca²⁺ -- Ca²⁺ [astrocyte] (catalysed by GRM5; PMID 30504280)
27. glutamate stimulates GRM5 (PMID 30504280)
28. GRM5 leads to High frequency glutamate uptake [astrocyte]
29. [11C]K-2 binds AMPA receptor complex (PMID 37080205)
30. AMPA receptor complex is converted to AMPA receptor complex [post synapse] (PMID 37080205)
31. AMPA receptor complex [post synapse] leads to Long-term depression [post synapse]
32. AMPA receptor complex [post synapse] leads to Long-term potentiation [post synapse]
33. NPTN [Post-synapse] binds GABRA1 [Post-synapse] (PMID 37814294)
34. (GRIA1, GRIA2) leads to Internalization [post synapse] (catalysed by PICK1 [post synapse], (AP2A2, AP2A1, AP2B1); PMID 37626185, 28888867, 12441055)
35. GRIA2 binds CACNG8 (PMID 25373908)
36. GRIA2 is converted to GRIA2 (catalysed by PRKCA, CAMK2A [post synapse] (itself inhibited by PPP2CA [post synapse]); PMID 11007883, 37626185)
37. GRIA2 binds CACNG2 [post synapse] (PMID 25373908)
38. GRIA2 -> GRIA2 [post synapse] (transcription/translation) (with SH3GL2 [post synapse]; PMID 34536489, 29481784)
39. CACNG8 leads to Slow recovery (PMID 25373908)
40. CACNG2 [post synapse] leads to Fast recovery [post synapse] (PMID 25373908)
41. GRIA2 [post synapse] binds Q to R RNA editing [post synapse] (PMID 34536489)
42. ARHGEF9 [Post-synapse] leads to GABRA2 (linked disease: Intellectual disability syndrome; PMID 30087324)
43. ARHGEF9 [Post-synapse] binds GABRA1 [Post-synapse] (PMID 30087324)
44. GRIA1 [post synapse] is converted to GRIA1 [post synapse] (catalysed by CAMK2A [post synapse]; PMID 37626185)
45. Cl⁻ -- Cl⁻ [Post-synapse]
46. K⁺ [post synapse] -- K⁺ (catalysed by (GRIA2, GRIA1), (GRIA2, GRIA3); PMID 1710829)
47. Generalized onset seizures leads to AMPA receptor complex [post synapse] (PMID 37080205)
48. Q390X mutant [Post-synapse] leads to GABRG2 [Post-synapse]
49. GABRG2 [Post-synapse] leads to Degradation [Post-synapse] (catalysed by SYVN1 [Post-synapse]; PMID 38731820)
50. LHFPL4 [Post-synapse] binds GABRG2 [Post-synapse] (PMID 28978485)
51. GABRG2 [Post-synapse] is converted to GABRG2 [Post-synapse]
52. GABRG2 [Post-synapse] is converted to GABRG2 [Post-synapse] (catalysed by (HDAC10, HDAC1); PMID 39053637)
53. PICK1 [post synapse] binds GRIA2 (PMID 11007883)
54. Na⁺ leads to Na⁺ [post synapse] (catalysed by (GRIA2, GRIA3), (GRIA2, GRIA1); PMID 1710829)
55. Focal onset seizures [post synapse] leads to AMPA receptor complex [post synapse] (PMID 37080205)
56. GRIA2 [post synapse] -> GRIA2 [post synapse] (transcription/translation) (catalysed by ADARB1 [post synapse]; inhibited by Autophagosome [nucleus]; PMID 34536489, 38602656)
57. PDIA2 [post synapse] binds PPP2CA [post synapse] (PMID 37626185)
58. Ca²⁺ -- Ca²⁺ [post synapse] (inhibited by (GRIA2, GRIA1), (GRIA2, GRIA3); PMID 8604042, 1710829)
59. Ca²⁺ [post synapse] stimulates CAMK2A [post synapse]
60. Ca²⁺ [post synapse] stimulates CABIN1 [post synapse] (PMID 38602656)
61. CRTC1 [post synapse] is converted to CRTC1 [nucleus] (catalysed by CABIN1 [post synapse]; PMID 38602656)
62. CRTC1 [nucleus] binds CREBBP [nucleus] (PMID 38602656)
63. MAP1LC3B [nucleus] -> MAP1LC3B [nucleus] (transcription/translation) (catalysed by CREBBP [nucleus]; PMID 38602656)
64. MAP1LC3B [nucleus] leads to Autophagosome [nucleus] (PMID 38602656)
65. GAPDH [post synapse] binds GRIA2 [post synapse] (PMID 22537872)
66. GRIA2 [post synapse] leads to Long-term depression [post synapse] (bound by CDH2 [post synapse]; catalysed by (KIF5C, ZFYVE27); PMID 34348158, 21248105)
67. GRIA2 [post synapse] binds SNX14 [post synapse] (PMID 40237949)
68. MBD5 [nucleus] inhibits STAT1 [nucleus] (PMID 36997128)
69. MBD5 [nucleus] leads to Epilepsy [post synapse] (PMID 36997128)
70. STAT1 [nucleus] inhibits GRIN2A [post synapse] (PMID 36997128)
71. STAT1 [nucleus] inhibits GRIN2B [post synapse] (PMID 36997128)
72. GRIN2A [post synapse] is converted to GRIN2A [post synapse] (catalysed by CAMK2A [post synapse]; PMID 9019541, 32877683)
73. GRIN2B [post synapse] is converted to GRIN2B [post synapse] (catalysed by NWD1 [post synapse], SRC [post synapse]; stimulated by EFNB2 [post synapse]; phosphorylation at 1472 position; PMID 28273943, 31474551, 17972914)
74. GRIN2B [post synapse] leads to Degradation [post synapse] (catalysed by UBQLN4 [post synapse]; PMID 40930427)
75. GRIN2B [post synapse] leads to Trafficking [post synapse] (stimulated by NR4A1 [post synapse]; PMID 28233794)
76. GRIN2B [post synapse] binds SNX27 [post synapse] (PMID 27595347)
77. (GAPDH, GRIA2, glutamate) leads to Neuronal death [post synapse] (PMID 22537872, 35636277)
78. GABA receptor leads to (GABRA1, GABRA2, GABRA3, GABRA4, GABRA5, GABRA6)
79. GABA receptor leads to (GABRB1, GABRB2, GABRB3)
80. GABA receptor leads to (GABRD, GABRE, GABRP, GABRQ, GABRR1, UBE2J1, GABRR3)
81. GABA receptor leads to (GABRG1, GABRG2, GABRG3)
82. (GABRA1, GABRA2, GABRA3, GABRA4, GABRA5, GABRA6) leads to α subunit
83. (GABRB1, GABRB2, GABRB3) leads to β subunit
84. (GABRD, GABRE, GABRP, GABRQ, GABRR1, UBE2J1, GABRR3) leads to Other subunit
85. (GABRG1, GABRG2, GABRG3) leads to γ subunit
86. glutamate [post synapse] stimulates GRIA2 [post synapse] (PMID 22537872)
87. Glutamate transporters leads to (SLC1A3, SLC1A6, SLC1A7, SLC1A2, SLC1A1)
88. FRMPD3 [post synapse] binds GRIP1 [post synapse] (PMID 40699624)
89. GRIP1 [post synapse] binds GRIA2 [post synapse] (inhibited by ATAD1 [post synapse]; PMID 40699624, 21496646)
90. GABA transporters leads to (SLC6A1, SLC6A13, SLC6A11, SLC6A8, SLC6A12, SLC6A6)
91. SNX27 [post synapse] binds GRIN2A [post synapse] (PMID 32877683)
92. DLG4 [post synapse] binds GRIN2A [post synapse] (PMID 32877683)
93. P4HB [post synapse] binds GRIN2A [post synapse] (PMID 32197489)
94. STAT3 [post synapse] leads to STAT3 [nucleus] (inhibited by CPEB3 [post synapse]; PMID 39994587)
95. DLGAP3 [post synapse] -- GRIN2A [post synapse] (PMID 35513389)
96. FFAR1 [post synapse] binds GRIN2A [post synapse] (PMID 30345361)
97. FFAR1 [post synapse] binds GRIN2B [post synapse] (PMID 30345361)
98. SRC [post synapse] is converted to SRC [post synapse] (inhibited by NRG1 [post synapse]; Phosphorylation site: 416; PMID 28273943)
99. MAP2K1 [post synapse] leads to Epilepsy [post synapse] (PMID 17972914)
100. MAP2K1 [post synapse] stimulates (MAPK3, MAPK1) (PMID 17972914)
101. (MAPK3, MAPK1) stimulates EFNB2 [post synapse] (PMID 17972914)
102. (GRIN2A, GRIN2B) cleaves (GRIN2A, GRIN2B) (catalysed by STAT3 [nucleus]; PMID 39994587)
103. Glutamate Receptor leads to (GRIN1, GRIN2A, GRIN2B, GRIN2C, GRIN2D, GRIN3A, GRIN3B)
104. Glutamate Receptor leads to (GRM1, GRM2, GRM3, GRM4, GRM5, GRM6, GRM7, GRM8)
105. Glutamate Receptor leads to (GRIK1, GRIK2, GRIK3, GRIK4, GRIK5)
106. Glutamate Receptor leads to GRIA1
107. (GRIN1, GRIN2A, GRIN2B, GRIN2C, GRIN2D, GRIN3A, GRIN3B) leads to NMDA receptor
108. (GRM1, GRM2, GRM3, GRM4, GRM5, GRM6, GRM7, GRM8) leads to Metabotropic glutamate receptor
109. (GRIK1, GRIK2, GRIK3, GRIK4, GRIK5) leads to Kainate receptor
110. Ca²⁺ [post synapse] stimulates NO [post synapse] (PMID 29193067)
111. Ca²⁺ [post synapse] -- GRIK2 [post synapse] (PMID 29193067)
112. GRIK2 [post synapse] -- (DLG4, GRIK2, NOS) (PMID 29193067)
113. CAMK2A [post synapse] binds GRIN2B [post synapse] (stimulated by ATP [post synapse]; PMID 21768120)
114. (GNA11, GNAQ, GRM1, GRM5) stimulates PLCB1 [post synapse] (PMID 37488891, 33808762)
115. (GRIA1, GRIA2, GRIA3, GRIA4) leads to AMPA receptor
116. GRIK2 [post synapse] leads to Epilepsy [post synapse] (PMID 25043179)
117. GRIK2 [post synapse] is converted to GRIK2 [post synapse] (catalysed by NO [post synapse]; PMID 29193067)
118. UBP310 [post synapse] inhibits (GRIK2, GRIK5) (PMID 22345355)
119. HOMER1 [post synapse] binds GRM5 (with mGluR-LTD [post synapse]; PMID 18184796, 8184796)
120. GRIP1 [post synapse] -- GRM5 (PMID 2597860)
121. (GRM1, GRM5) stimulates [PI3K-Akt] [post synapse] (catalysed by HOMER1 [post synapse]; PMID 14528310, 18184796)
122. (GRM1, GRM5) stimulates [MAPK signaling] [post synapse] (PMID 15758184)
123. [MAPK signaling] [post synapse] leads to Epileptiform discharges (PMID 14715940)
124. GRM5 is converted to GRM5 (catalysed by PRKCA [post synapse] (itself with PICK1 [post synapse]); PMID 2597860)
125. ARC -- GRM1 (PMID 38804501)
126. Cl⁻ [post synapse] leads to (Cl⁻, K⁺) (catalysed by SLC12A5; PMID 28235805)
127. DLG4 binds GRIK2 [post synapse] (PMID 9808460)
128. GRIK2 [post synapse] is converted to GRIK2 [post synapse] (catalysed by PRKCA [post synapse]; hyperpolarizes EGABA; PMID 28235805)
129. GRIK2 [post synapse] leads to Endocytosis [post synapse] (stimulated by SUMO1 [post synapse]; PMID 23401525)
130. NRXN3 binds (C1QL2, C1QL3) (PMID 27133466)
131. (C1QL2, C1QL3) binds GRIK2 [post synapse] (PMID 27133466)
132. (C1QL2, C1QL3) binds GRIK4 [post synapse] (PMID 27133466)
133. GRIK2 [post synapse] leads to Postsynaptic localization [post synapse] (PMID 27133466)
134. GRIK4 [post synapse] leads to Postsynaptic localization [post synapse] (PMID 27133466)
135. glutamate leads to glutamate [astrocyte] + Conversion (catalysed by SLC1A2; with Rodent data, Modulating; this step inhibits Inhibition; this step catalyses Catalysis; this step stimulates Stimulation; this step binds Binding; PMID 36543780)
136. glutamate [astrocyte] leads to glutamate (catalysed by SLC7A11; PMID 17035536)
137. [TCA cycle] [glutamatergic neuron] leads to L-glutamine [glutamatergic neuron] (PMID 16787421)
138. L-glutamine [glutamatergic neuron] leads to [TCA cycle] [glutamatergic neuron] (PMID 16787421)
139. L-glutamine [glutamatergic neuron] leads to glutamate (PMID 16787421)
140. glutamate leads to glutamate [astrocyte] (PMID 16787421)
141. glutamate binds (GRIA2, GRIA1)
142. glutamate [astrocyte] is converted to L-glutamine [astrocyte] (catalysed by GLUL [astrocyte]; PMID 16787421)
143. L-glutamine [astrocyte] leads to L-glutamine [glutamatergic neuron] (PMID 16787421)
144. L-glutamine [glutamatergic neuron] is converted to L-glutamine [glutamatergic neuron] (catalysed by GLS2 [glutamatergic neuron]; PMID 16787421)
145. SLC12A5 [vesicle] leads to SLC12A5 (stimulated by GRIK2 [post synapse]; PMID 28235805)
146. SLC12A5 binds NETO2 [post synapse] (PMID 23401525)
147. SLC12A5 leads to GABAergic inhibition (PMID 30570751)
148. NETO2 [post synapse] -- SLC12A5 [vesicle] (PMID 28235805, 23401525., 23401525)
149. NETO2 [post synapse] -- GRIK2 [post synapse] (PMID 26928870)

Also drawn, without a connecting line: SLC6A13; SLC6A11; SLC6A12; glutamate [post synapse]; upregulation; downregulation; Metabolite; HOMER1

Members (123): PRKCA, FRMPD3, CAMK2A, MAP1LC3B, HOMER1, GRIP1, SLC6A12, CREBBP, ARHGEF9, NWD1, ARC, ATAD1, PLCB1, SNX14, P4HB, DLG4, PICK1, CDH2, GLS2, PDIA2, NRXN3, GRM1, ORAI1, SLC32A1, AP2A2, GRIN1, HDAC10, SH3GL2, NR4A1, MAP2K1, NPTN, HDAC1, SLC12A5, GAD1, GNA11, FFAR1, C1QL2, STIM1, GRIA1, CABIN1, GABRA1, KIF5C, GLUL, SLC6A11, GAPDH, LHFPL4, MAPK3, SDCBP, GNAQ, SYVN1, SNX27, STAT3, SLC1A3, ZFYVE27, SLC7A11, SLC1A6, ADARB1, NRG1, ABAT, GRIA2, SLC6A1, SUMO1, NETO2, MBD5, ERBB4, CACNG8, STAT1, DLGAP3, GRIK1, EFNB2, GABRG2, SRC, SLC1A2, SLC6A13, UBQLN4, CPEB3, PPP2CA, SLC1A7, SLC6A8, SLC6A6, GRIA3, GRIA4, GRIN2A, GRIN2B, GRIN2C, GRIN2D, GRIN3A, GRIN3B, GRIK2, GRIK3, GRIK4, GRIK5, GRM2, GRM3, GRM4, GRM5, GRM6, GRM7, GRM8, SLC1A1, CACNG2, CRTC1, MAPK1, C1QL3, AP2A1, AP2B1, GABRA2, GABRA3, GABRA4, GABRA5, GABRA6, GABRB1, GABRB2, GABRB3, GABRG1, GABRG3, GABRD, GABRE, GABRP, GABRQ, GABRR1, UBE2J1, GABRR3

Compounds: α-ketoglutarate (CHEBI:16810), Na⁺ (CHEBI:29101), Cl⁻ (CHEBI:17996), glutamate (CHEBI:14321), GABA (CHEBI:16865), Succinic semialdehyde (CHEBI:16265), succinate (CHEBI:30031), [11C]K-2 (Wikidata Q138013793), glutamine (CHEBI:28300), K⁺ (CHEBI:29103), ATP (CHEBI:30616), NO (CHEBI:16480), UBP310 (CHEMBL373428), cystine (CHEBI:17376), L-glutamine (CHEBI:30011), Ca²⁺ (CHEBI:29108), NOS (Wikidata Q417619), Metabolite (CHEBI:14321)

Linked pathways: PI3K-Akt; TCA cycle; MAPK signaling
Diagram labels: VGAT; GABAergic neuron; Astrocyte; Glutamatergic neuron; Post synapse; Symptomatic epilepsy; SNO; Ligand-gated ion channels; G-protein coupled receptor; Node Legend; Edge Legend; KR mutant; SS525b; Biological pathway; Transcription-translation
Notes on components:
- PLCB1: Relavance to epilepsy: PMID: 26818157
- PLCB1: mostly in GABAergic interneurons
- GRIK2: S-nitrosylation (SNO)
Literature for components:
- GRIA2: PMID 1709304
- GRM5: PMID 35937057
References:
- Qu Q et al. (2022) Functional investigation of SLC1A2 variants associated with epilepsy. Cell Death Dis. PMID 36543780
- Bhandare A et al. (2024) ArcKR expression modifies synaptic plasticity following epileptic activity: Differential effects with in vitro and in vivo seizure-induction protocols. Epilepsia. PMID 38804501
- Treiman DM (2001) GABAergic mechanisms in epilepsy. Epilepsia. PMID 11520315
- Yu X et al. (2018) Endophilin A1 mediates seizureactivity via regulation of AMPARs in a PTZ-kindled epileptic mouse model. Exp Neurol. PMID 29481784
- Wang L et al. (2018) The role of S-nitrosylation of kainate-type of ionotropic glutamate receptor 2 in epilepsy induced by kainic acid. J Neurochem. PMID 29193067
- Matsuda K et al. (2016) Transsynaptic Modulation of Kainate Receptor Functions by C1q-like Proteins. Neuron. PMID 27133466
- Hines DJ et al. (2022) Human ARHGEF9 intellectual disability syndrome is phenocopied by a mutation that disrupts collybistin binding to the GABA(A) receptor α2 subunit. Mol Psychiatry. PMID 35169261
- Brachet A et al. (2021) A kinesin 1-protrudin complex mediates AMPA receptor synaptic removal during long-term depression. Cell Rep. PMID 34348158
- Shih AY et al. (2006) Cystine/glutamate exchange modulates glutathione supply for neuroprotection from oxidative stress and cell proliferation. J Neurosci. PMID 17035536
- Ronesi JA et al. (2008) Homer interactions are necessary for metabotropic glutamate receptor-induced long-term depression and translational activation. J Neurosci. PMID 18184796
- Yang Q et al. (2019) Inhibition of Nwd1 activity attenuates neuronal hyperexcitability and GluN2B phosphorylation in the hippocampus. EBioMedicine. PMID 31474551
- Clairfeuille T et al. (2016) A molecular code for endosomal recycling of phosphorylated cargos by the SNX27-retromer complex. Nat Struct Mol Biol. PMID 27595347
- Yang Y et al. (2018) GPR40 modulates epileptic seizure and NMDA receptor function. Sci Adv. PMID 30345361
- Zhang J et al. (2022) Nuclear translocation of GluA2/ GAPDH promotes neurotoxicity after pilocarpine-induced epilepsy. Epilepsy Res. PMID 35636277
- Wang M et al. (2012) Direct interaction between GluR2 and GAPDH regulates AMPAR-mediated excitotoxicity. Mol Brain. PMID 22537872
- Chaytow H et al. (2021) A new strategy to increase RNA editing at the Q/R site of GluA2 AMPA receptor subunits by targeting alternative splicing patterns of ADAR2. J Neurosci Methods. PMID 34536489
- Mao L et al. (2005) The scaffold protein Homer1b/c links metabotropic glutamate receptor 5 to extracellular signal-regulated protein kinase cascades in neurons. J Neurosci. PMID 15758184
- Peret A et al. (2014) Contribution of aberrant GluK2-containing kainate receptors to chronic seizures in temporal lobe epilepsy. Cell Rep. PMID 25043179
- Zimmermann M et al. (2022) Reduced Metabotropic Glutamate Receptor Type 5 Availability in the Epileptogenic Hippocampus: An in vitro Study. Front Neurol. PMID 35937057
- Han L et al. (2016) Neto2 Influences on Kainate Receptor Pharmacology and Function. Basic Clin Pharmacol Toxicol. PMID 26928870
- Zhou Z et al. (2011) GluA2 (GluR2) regulates metabotropic glutamate receptor-dependent long-term depression through N-cadherin-dependent and cofilin-mediated actin reorganization. J Neurosci. PMID 21248105
- Zhang Y et al. (2022) SAPAP3 regulates epileptic seizures involving GluN2A in post-synaptic densities. Cell Death Dis. PMID 35513389
- Jing W et al. (2025) Inhibiting SNX14 Alleviates Epileptic Seizures by Regulating GluA2 Degradation via the Lysosomal Pathway. Mol Neurobiol. PMID 40237949
- O'Leary H et al. (2011) Nucleotides and phosphorylation bi-directionally modulate Ca2+/calmodulin-dependent protein kinase II (CaMKII) binding to the N-methyl-D-aspartate (NMDA) receptor subunit GluN2B. J Biol Chem. PMID 21768120
- Huang L et al. (2024) Metabotropic glutamate receptors (mGluRs) in epileptogenesis: an update on abnormal mGluRs signaling and its therapeutic implications. Neural Regen Res. PMID 37488891
- Álvarez-Ferradas C et al. (2015) Enhanced astroglial Ca2+ signaling increases excitatory synaptic strength in the epileptic brain. Glia. PMID 25980474
- Umpierre AD et al. (2019) Conditional Knock-out of mGluR5 from Astrocytes during Epilepsy Development Impairs High-Frequency Glutamate Uptake. J Neurosci. PMID 30504280
- Thompson BA et al. (1994) Treatment approaches to bruxism. Am Fam Physician. PMID 8184796
- Pressey JC et al. (2017) A kainate receptor subunit promotes the recycling of the neuron-specific K(+)-Cl(-) co-transporter KCC2 in hippocampal neurons. J Biol Chem. PMID 28235805
- Davenport EC et al. (2017) An Essential Role for the Tetraspanin LHFPL4 in the Cell-Type-Specific Targeting and Clustering of Synaptic GABA(A) Receptors. Cell Rep. PMID 28978485
- You Z et al. (2025) CPEB3 can regulate seizure susceptibility by inhibiting the transcriptional activity of STAT3 on NMDARs expression. Mol Med. PMID 39994587
- Pinheiro PS et al. (2013) Selective block of postsynaptic kainate receptors reveals their function at hippocampal mossy fiber synapses. Cereb Cortex. PMID 22345355
- Ivakine EA et al. (2013) Neto2 is a KCC2 interacting protein required for neuronal Cl- regulation in hippocampal neurons. Proc Natl Acad Sci U S A. PMID 23401525
- Wang J et al. (2024) Preliminary study on the mechanism of SAHA in the treatment of refractory epilepsy induced by GABRG2(F343L) mutation. Biochem Pharmacol. PMID 39053637
- Kim HY et al. (2021) The Role of Phospholipase C in GABAergic Inhibition and Its Relevance to Epilepsy. Int J Mol Sci. PMID 33808762
- Peterson AR et al. (2021) Targeted overexpression of glutamate transporter-1 reduces seizures and attenuates pathological changes in a mouse model of epilepsy. Neurobiol Dis. PMID 34246771
- Judd FK et al. (1989) Depression following spinal cord injury. A prospective in-patient study. Br J Psychiatry. PMID 2597860
- Rong R et al. (2003) PI3 kinase enhancer-Homer complex couples mGluRI to PI3 kinase, preventing neuronal apoptosis. Nat Neurosci. PMID 14528310
- Köhr G et al. (1996) Subtype-specific regulation of recombinant NMDA receptor-channels by protein tyrosine kinases of the src family. J Physiol. PMID 9019541
- Lorgen JØ et al. (2017) PICK1 facilitates lasting reduction in GluA2 concentration in the hippocampus during chronic epilepsy. Epilepsy Res. PMID 28888867
- Nateri AS et al. (2007) ERK activation causes epilepsy by stimulating NMDA receptor activity. EMBO J. PMID 17972914
- Ivakine EA et al. (2013) Neto2 is a KCC2 interacting protein required for neuronal Cl- regulation in hippocampal neurons. Proc Natl Acad Sci U S A. PMID 23401525.
- Zhang Y et al. (2017) Corrigendum: NR4A1 Knockdown Suppresses Seizure Activity by Regulating Surface Expression of NR2B. Sci Rep. PMID 28233794
- Mota Vieira M et al. (2020) An Epilepsy-Associated GRIN2A Rare Variant Disrupts CaMKIIα Phosphorylation ofGluN2A and NMDA Receptor Trafficking. Cell Rep. PMID 32877683
- Zhang J et al. (2011) The AAA+ ATPase Thorase regulates AMPA receptor-dependent synaptic plasticity and behavior. Cell. PMID 21496646
- Hines RM et al. (2018) Developmental seizures and mortality result from reducing GABA(A) receptor α2-subunit interaction with collybistin. Nat Commun. PMID 30087324
- Zhu JM et al. (2017) Increased NRG1-ErbB4 signaling in human symptomatic epilepsy. Sci Rep. PMID 28273943
- Verdoorn TA et al. (1991) Structural determinants of ion flow through recombinant glutamate receptor channels. Science. PMID 1710829
- Jahodova I et al. (2023) PDZ interaction of the GABA transporter GAT1 with the syntenin-1 in Neuro-2a cells. Neurochem Int. PMID 36966820
- Cais O et al. (2014) Mapping the interaction sites between AMPA receptors and TARPs reveals a role for the receptor N-terminal domain in channel gating. Cell Rep. PMID 25373908
- Garcia EP et al. (1998) SAP90 binds and clusters kainate receptors causing incomplete desensitization. Neuron. PMID 9808460
- Jia Y et al. (2025) The Frmpd3 Protein Regulates Susceptibility to Epilepsy by Combining with GRIP and GluA2. Curr Issues Mol Biol. PMID 40699624
- Eiro T et al. (2023) Dynamics of AMPA receptors regulate epileptogenesis in patients with epilepsy. Cell Rep Med. PMID 37080205
- Jing W et al. (2025) UBQLN4 regulates seizures by promoting the proteasomal degradation of GluN2B. Neurobiol Dis. PMID 40930427
- Tang FL et al. (2023) MBD5 regulates NMDA receptor expression and seizures by inhibiting Stat1 transcription. Neurobiol Dis. PMID 36997128
- Bak LK et al. (2006) The glutamate/GABA-glutamine cycle: aspects of transport, neurotransmitter homeostasis and ammonia transfer. J Neurochem. PMID 16787421
- Li D et al. (2024) Investigating the Effects of Perampanel on Autophagy-mediated Regulation of GluA2 and PSD95 in Epilepsy. Mol Neurobiol. PMID 38602656
- Lee DS et al. (2023) PDI augments kainic acid-induced seizure activity and neuronal death by inhibiting PP2A-GluA2-PICK1-mediated AMPA receptor internalization in the mouse hippocampus. Sci Rep. PMID 37626185
- Wenthold RJ et al. (1996) Evidence for multiple AMPA receptor complexes in hippocampal CA1/CA2 neurons. J Neurosci. PMID 8604042
- Lee DS et al. (2020) PDI-Mediated Reduction of Disulfide Bond on PSD95 Increases Spontaneous Seizure Activity by Regulating NR2A-PSD95 Interaction in Epileptic Rats Independent of S-Nitrosylation. Int J Mol Sci. PMID 32197489
- Li S et al. (2023) Neuroplastin exerts antiepileptic effects through binding to the α1 subunit of GABA type A receptors to inhibit the internalization of the receptors. J Transl Med. PMID 37814294
- Lee SH et al. (2002) Clathrin adaptor AP2 and NSF interact with overlapping sites of GluR2 and play distinct roles in AMPA receptor trafficking and hippocampal LTD. Neuron. PMID 12441055
- Chung HJ et al. (2000) Phosphorylation of the AMPA receptor subunit GluR2 differentially regulates its interaction with PDZ domain-containing proteins. J Neurosci. PMID 11007883
- Garand D et al. (2019) Ionotropic and metabotropic kainate receptor signalling regulates Cl(-) homeostasis and GABAergic inhibition. J Physiol. PMID 30570751
- Zhao W et al. (2004) Extracellular signal-regulated kinase 1/2 is required for the induction of group I metabotropic glutamate receptor-mediated epileptiform discharges. J Neurosci. PMID 14715940
- Poliquin S et al. (2024) Modulating Endoplasmic Reticulum Chaperones and Mutant Protein Degradation in GABRG2(Q390X) Associated with Genetic Epilepsy with Febrile Seizures Plus and Dravet Syndrome. Int J Mol Sci. PMID 38731820
- Hollmann M et al. (1991) Ca2+ permeability of KA-AMPA--gated glutamate receptor channels depends on subunit composition. Science. PMID 1709304